A KEGG organism pathway
Organism: Limnochorda pilosa (Prokaryotes > Bacteria > other Bacillota > Limnochorda)
Derived from the reference map by orthology, which does not show that the pathway is active here.

Genes
  LIP_3095: glycosyl transferase [K02851; EC 2.7.8.33, 2.7.8.35]

Name of this pathway: O-Antigen repeat unit biosynthesis - Limnochorda pilosa
KEGG pathway lpil00542
Class: Metabolism > Glycan biosynthesis and metabolism
